# Two-component system - Kovacikia minuta
KEGG pathway kov02020
Organism: Kovacikia minuta (Prokaryotes > Bacteria > Cyanobacteriota > Kovacikia)
Derived from the reference map by orthology, which does not show that the pathway is active here.
Class: Environmental Information Processing > Signal transduction

## Interactions and regulation (reference wiring, genes placed by orthology)
* Key: -> activation, -| inhibition, => induced expression, =| repressed expression, --- binding, -+- dissociation, ..> indirect effect, -/- lost interaction, ... state change.
* Orthophosphate is linked to K9N68_03115 [phoR] (relation type not given)
* K9N68_03115 [phoR] -> K9N68_03120 [phoB]; K9N68_17975 [phoB1] (phosphorylation)
* Potassium cation -> K9N68_22665 [kdpD]
* Manganese is linked to K9N68_31720 [manS] (relation type not given)
* K9N68_31720 [manS] -> K9N68_17455 [manR] (phosphorylation)
* K9N68_17455 [manR] =| K9N68_02390 [mntC]; K9N68_02395 [mntA]; K9N68_02400 [mntB]
* K9N68_02885 [pilJ] -> K9N68_02865 [pilG]; K9N68_02870 [pilH]/K9N68_20785 [pilH] (phosphorylation)
* K9N68_02875 [cheW] -> K9N68_14400 [cheB]/K9N68_22275 [cheBR] (phosphorylation)
* the complex of K9N68_08595 [pixI]/K9N68_23975 [pixI]/K9N68_24020 [pixI] + K9N68_08605 [pixJ] group (K9N68_08605 [pixJ], K9N68_09530 [pixJ], K9N68_23980 [pixJ], K9N68_24025 [pixJ], K9N68_29845 [pixJ]) + K9N68_08610 [pixL]/K9N68_24000 [pixL]/K9N68_24030 [pixL] -> K9N68_08585 [pixG] group (K9N68_08585 [pixG], K9N68_23965 [pixG], K9N68_24010 [pixG], K9N68_32090 [pixG]); K9N68_08590 [pixH]/K9N68_24015 [pixH] (phosphorylation)

## Genes
* K9N68_03115: PAS domain-containing sensor histidine kinase [K07636; EC 2.7.13.3]
* K9N68_03120: response regulator transcription factor [K07657]
* K9N68_17975: response regulator transcription factor [K07658]
* pstS (K9N68_04715): phosphate ABC transporter substrate-binding protein PstS [K02040]
* K9N68_20255: PstS family phosphate ABC transporter substrate-binding protein [K02040]
* K9N68_28185: substrate-binding domain-containing protein [K02040]
* pstS (K9N68_33650): phosphate ABC transporter substrate-binding protein PstS [K02040]
* K9N68_36130: PstS family phosphate ABC transporter substrate-binding protein [K02040]
* K9N68_38205: efflux RND transporter periplasmic adaptor subunit [K07799]
* K9N68_38210: efflux RND transporter permease subunit [K07788]
* K9N68_22665: universal stress protein [K07646; EC 2.7.13.3]
* kdpA (K9N68_22645): potassium-transporting ATPase subunit KdpA [K01546]
* kdpC (K9N68_22660): K(+)-transporting ATPase subunit C [K01548]
* K9N68_06490: heme A synthase [K02259; EC 1.17.99.9]
* dnaA (K9N68_00005): chromosomal replication initiator protein DnaA [K02313]
* K9N68_31720: HAMP domain-containing histidine kinase [K11520; EC 2.7.13.3]
* K9N68_17455: response regulator transcription factor [K11521]
* K9N68_02390: metal ABC transporter substrate-binding protein [K11601]
* K9N68_02395: metal ABC transporter ATP-binding protein [K11603; EC 7.2.2.5]
* K9N68_02400: metal ABC transporter permease [K11602]
* K9N68_29155: response regulator transcription factor [K11332]
* K9N68_24560: response regulator transcription factor [K10697]
* K9N68_12540: response regulator transcription factor [K11329]
* K9N68_07130: D-alanyl-D-alanine dipeptidase [K08641; EC 3.4.13.22]
* K9N68_08080: M15 family metallopeptidase [K08641; EC 3.4.13.22]
* K9N68_00835: D-alanyl-D-alanine carboxypeptidase family protein [K07260; EC 3.4.17.14]
* K9N68_17250: ACT domain-containing protein [K00027; EC 1.1.1.38]
* K9N68_10790: hypothetical protein [K07687]
* K9N68_30570: fatty acid desaturase [K10255; EC 1.14.19.23, 1.14.19.45]
* K9N68_15990: P-II family nitrogen regulator [K04751]
* glnT (K9N68_02240): type III glutamate--ammonia ligase [K01915; EC 6.3.1.2]
* glnA (K9N68_09360): type I glutamate--ammonia ligase [K01915; EC 6.3.1.2]
* glnT (K9N68_09875): type III glutamate--ammonia ligase [K01915; EC 6.3.1.2]
* K9N68_24965: glutamine synthetase family protein [K01915; EC 6.3.1.2]
* K9N68_14395: protein-glutamate O-methyltransferase CheR [K00575; EC 2.1.1.80]
* K9N68_35180: protein-glutamate O-methyltransferase CheR [K00575; EC 2.1.1.80]
* K9N68_22275: PAS domain-containing protein [K13924; EC 2.1.1.80, 3.1.1.61]
* K9N68_02875: chemotaxis protein CheW [K03408]
* K9N68_14400: chemotaxis protein CheB [K03412; EC 3.1.1.61, 3.5.1.44]
* K9N68_02885: methyl-accepting chemotaxis protein [K02660]
* K9N68_02865: response regulator [K02657]
* K9N68_02870: response regulator [K02658]
* K9N68_20785: response regulator [K02658]
* K9N68_08605: GAF domain-containing protein [K11525]
* K9N68_09530: methyl-accepting chemotaxis protein [K11525]
* K9N68_23980: methyl-accepting chemotaxis protein [K11525]
* K9N68_24025: GAF domain-containing protein [K11525]
* K9N68_29845: GAF domain-containing protein [K11525]
* K9N68_08595: chemotaxis protein CheW [K11524]
* K9N68_23975: chemotaxis protein CheW [K11524]
* K9N68_24020: chemotaxis protein CheW [K11524]
* K9N68_08610: hybrid sensor histidine kinase/response regulator [K11526]
* K9N68_24000: hybrid sensor histidine kinase/response regulator [K11526]
* K9N68_24030: hybrid sensor histidine kinase/response regulator [K11526]
* K9N68_08585: response regulator [K11522]
* K9N68_23965: response regulator [K11522]
* K9N68_24010: response regulator [K11522]
* K9N68_32090: response regulator [K11522]
* K9N68_08590: response regulator [K11523]
* K9N68_24015: response regulator [K11523]
* K9N68_05595: Crp/Fnr family transcriptional regulator [K10914]
* K9N68_17090: Crp/Fnr family transcriptional regulator [K10914]
* glsA (K9N68_01970): glutaminase A [K01425; EC 3.5.1.2]
* glsA (K9N68_17080): glutaminase A [K01425; EC 3.5.1.2]
* K9N68_09085: response regulator [K11356; EC 2.7.13.3]
* K9N68_02120: polysaccharide export protein [K01991]
* K9N68_04260: SLBB domain-containing protein [K01991]
* K9N68_05035: SLBB domain-containing protein [K01991]
* K9N68_18575: S-layer homology domain-containing protein [K01991]
* K9N68_28080: SLBB domain-containing protein [K01991]
* K9N68_09335: low molecular weight phosphotyrosine protein phosphatase [K25307; EC 3.1.3.48]
* wecB (K9N68_10650): UDP-N-acetylglucosamine 2-epimerase (non-hydrolyzing) [K01791; EC 5.1.3.14]
